L-lysine degradation via saccharopine pathway in Manganibacter manganicus

Class: Amino-acid degradation. Proteins placed by automatic annotation (unreviewed entries).

Sub-pathway: glutaryl-CoA from L-lysine
Step 6 of 6: dihydrolipoyllysine-residue succinyltransferase (EC 2.3.1.61). Genes: BFN67_10330 (A0A1V8RVG5)
  N(6)-[(R)-dihydrolipoyl]-L-lysyl-[protein] + succinyl-CoA = N(6)-[(R)-S(8)-succinyldihydrolipoyl]-L-lysyl-[protein] + CoA [RHEA:15213]
